# Peptidoglycan biosynthesis - Amphritea japonica
KEGG pathway ajp00550
Organism: Amphritea japonica (Prokaryotes > Bacteria > other Gammaproteobacteria > Amphritea)
The steps and any description are KEGG's general ones. This genome's genes are matched to them by orthology.
Class: Metabolism > Glycan biosynthesis and metabolism

Reactions
  UDP-N-acetyl-alpha-D-glucosamine => UDP-N-acetyl-3-(1-carboxyvinyl)-D-glucosamine. Phosphoenolpyruvate + UDP-N-acetyl-alpha-D-glucosamine <=> UDP-N-acetyl-3-(1-carboxyvinyl)-D-glucosamine + Orthophosphate (R00660, EC 2.5.1.7). Catalysed by UDP-N-acetylglucosamine 1-carboxyvinyltransferase: murA (AMJAP_2681).
  UDP-N-acetyl-3-(1-carboxyvinyl)-D-glucosamine => UDP-N-acetylmuramate. UDP-N-acetylmuramate + NAD+ <=> UDP-N-acetyl-3-(1-carboxyvinyl)-D-glucosamine + NADH + H+ (R03191, EC 1.3.1.98). Catalysed by UDP-N-acetylmuramate dehydrogenase: murB (AMJAP_1509).
  UDP-N-acetylmuramate => UDP-N-acetylmuramoyl-L-alanine. ATP + UDP-N-acetylmuramate + L-Alanine <=> ADP + Orthophosphate + UDP-N-acetylmuramoyl-L-alanine (R03193, EC 6.3.2.8). Catalysed by UDP-N-acetylmuramate--alanine ligase: murC (AMJAP_0913).
  UDP-N-acetylmuramoyl-L-alanine => UDP-N-acetylmuramoyl-L-alanyl-D-glutamate. ATP + UDP-N-acetylmuramoyl-L-alanine + D-Glutamate <=> ADP + Orthophosphate + UDP-N-acetylmuramoyl-L-alanyl-D-glutamate (R02783, EC 6.3.2.9). Catalysed by UDP-N-acetylmuramoylalanine--D-glutamate ligase: murD (AMJAP_0910).
  UDP-N-acetylmuramoyl-L-alanyl-gamma-D-glutamyl-L-lysine + D-Alanyl-D-alanine => UDPMurNAc(oyl-L-Ala-D-gamma-Glu-L-Lys-D-Ala-D-Ala). ATP + UDP-N-acetylmuramoyl-L-alanyl-gamma-D-glutamyl-L-lysine + D-Alanyl-D-alanine <=> ADP + Orthophosphate + UDPMurNAc(oyl-L-Ala-D-gamma-Glu-L-Lys-D-Ala-D-Ala) (R04573, EC 6.3.2.10). Catalysed by UDP-N-acetylmuramoyl-tripeptide--D-alanyl-D-alanine ligase: murF (AMJAP_0908).
  UDPMurNAc(oyl-L-Ala-D-gamma-Glu-L-Lys-D-Ala-D-Ala) + di-trans,poly-cis-Undecaprenyl phosphate => MurAc(oyl-L-Ala-D-gamma-Glu-L-Lys-D-Ala-D-Ala)-diphospho-undecaprenol. UDPMurNAc(oyl-L-Ala-D-gamma-Glu-L-Lys-D-Ala-D-Ala) + di-trans,poly-cis-Undecaprenyl phosphate <=> UMP + MurAc(oyl-L-Ala-D-gamma-Glu-L-Lys-D-Ala-D-Ala)-diphospho-undecaprenol (R05629, EC 2.7.8.13). Catalysed by phospho-N-acetylmuramoyl-pentapeptide-transferase: mraY (AMJAP_0909).
  MurAc(oyl-L-Ala-D-gamma-Glu-L-Lys-D-Ala-D-Ala)-diphospho-undecaprenol => Undecaprenyl-diphospho-N-acetylmuramoyl-(N-acetylglucosamine)-L-alanyl-gamma-D-glutamyl-L-lysyl-D-alanyl-D-alanine. MurAc(oyl-L-Ala-D-gamma-Glu-L-Lys-D-Ala-D-Ala)-diphospho-undecaprenol + UDP-N-acetyl-alpha-D-glucosamine <=> Undecaprenyl-diphospho-N-acetylmuramoyl-(N-acetylglucosamine)-L-alanyl-gamma-D-glutamyl-L-lysyl-D-alanyl-D-alanine + UDP (R05662, EC 2.4.1.227). Catalysed by UDP-N-acetylglucosamine--N-acetylmuramyl-(pentapeptide) pyrophosphoryl-undecaprenol N-acetylglucosamine transferase: murG (AMJAP_0912).
  UDP-N-acetylmuramoyl-L-alanyl-D-glutamate => UDP-N-acetylmuramoyl-L-alanyl-gamma-D-glutamyl-meso-2,6-diaminopimelate. ATP + UDP-N-acetylmuramoyl-L-alanyl-D-glutamate + meso-2,6-Diaminoheptanedioate <=> ADP + Orthophosphate + UDP-N-acetylmuramoyl-L-alanyl-gamma-D-glutamyl-meso-2,6-diaminopimelate (R02788, EC 6.3.2.13). Catalysed by UDP-N-acetylmuramoyl-L-alanyl-D-glutamate--2,6-diaminopimelate ligase: murE (AMJAP_0907).
  UDP-N-acetylmuramoyl-L-alanyl-gamma-D-glutamyl-meso-2,6-diaminopimelate + D-Alanyl-D-alanine => UDP-N-acetylmuramoyl-L-alanyl-D-glutamyl-6-carboxy-L-lysyl-D-alanyl-D-alanine. ATP + UDP-N-acetylmuramoyl-L-alanyl-gamma-D-glutamyl-meso-2,6-diaminopimelate + D-Alanyl-D-alanine <=> ADP + Orthophosphate + UDP-N-acetylmuramoyl-L-alanyl-D-glutamyl-6-carboxy-L-lysyl-D-alanyl-D-alanine (R04617, EC 6.3.2.10). Catalysed by UDP-N-acetylmuramoyl-tripeptide--D-alanyl-D-alanine ligase: murF.
  UDP-N-acetylmuramoyl-L-alanyl-D-glutamyl-6-carboxy-L-lysyl-D-alanyl-D-alanine + di-trans,poly-cis-Undecaprenyl phosphate => Undecaprenyl-diphospho-N-acetylmuramoyl-L-alanyl-D-glutamyl-meso-2,6-diaminopimeloyl-D-alanyl-D-alanine. UDP-N-acetylmuramoyl-L-alanyl-D-glutamyl-6-carboxy-L-lysyl-D-alanyl-D-alanine + di-trans,poly-cis-Undecaprenyl phosphate <=> UMP + Undecaprenyl-diphospho-N-acetylmuramoyl-L-alanyl-D-glutamyl-meso-2,6-diaminopimeloyl-D-alanyl-D-alanine (R05630, EC 2.7.8.13). Catalysed by phospho-N-acetylmuramoyl-pentapeptide-transferase: mraY.
  Undecaprenyl-diphospho-N-acetylmuramoyl-L-alanyl-D-glutamyl-meso-2,6-diaminopimeloyl-D-alanyl-D-alanine => Undecaprenyl-diphospho-N-acetylmuramoyl-(N-acetylglucosamine)-L-alanyl-D-glutamyl-meso-2,6-diaminopimeloyl-D-alanyl-D-alanine. Undecaprenyl-diphospho-N-acetylmuramoyl-L-alanyl-D-glutamyl-meso-2,6-diaminopimeloyl-D-alanyl-D-alanine + UDP-N-acetyl-alpha-D-glucosamine <=> Undecaprenyl-diphospho-N-acetylmuramoyl-(N-acetylglucosamine)-L-alanyl-D-glutamyl-meso-2,6-diaminopimeloyl-D-alanyl-D-alanine + UDP (R05032, EC 2.4.1.227). Catalysed by UDP-N-acetylglucosamine--N-acetylmuramyl-(pentapeptide) pyrophosphoryl-undecaprenol N-acetylglucosamine transferase: murG.
  UDP-N-acetyl-3-(1-carboxyvinyl)-D-glucosamine => UDP-N-acetylmuramate. UDP-N-acetylmuramate + NADP+ <=> UDP-N-acetyl-3-(1-carboxyvinyl)-D-glucosamine + NADPH + H+ (R03192, EC 1.3.1.98). Catalysed by UDP-N-acetylmuramate dehydrogenase: murB.
  D-Alanine <=> D-Alanyl-D-alanine. ATP + 2 D-Alanine <=> ADP + Orthophosphate + D-Alanyl-D-alanine (R01150, EC 6.3.2.4). Catalysed by D-alanine-D-alanine ligase: ddl (AMJAP_0914).
  trans,trans-Farnesyl diphosphate => di-trans,poly-cis-Undecaprenyl diphosphate. trans,trans-Farnesyl diphosphate + 8 Isopentenyl diphosphate <=> di-trans,poly-cis-Undecaprenyl diphosphate + 8 Diphosphate (R06447, EC 2.5.1.31). Catalysed by undecaprenyl diphosphate synthase: uppS (AMJAP_0477).
  di-trans,poly-cis-Undecaprenyl diphosphate => di-trans,poly-cis-Undecaprenyl phosphate. di-trans,poly-cis-Undecaprenyl diphosphate + H2O <=> di-trans,poly-cis-Undecaprenyl phosphate + Orthophosphate (R05627, EC 3.6.1.27). Catalysed by undecaprenyl-diphosphatase: bacA (AMJAP_2721); undecaprenyl-diphosphatase: AMJAP_0816.

Other genes on the map
  mtgA (AMJAP_1679): monofunctional biosynthetic peptidoglycan transglycosylase [K03814; EC 2.4.99.28]
  mrcA (AMJAP_0297): penicillin-binding protein 1A [K05366; EC 2.4.99.28, 3.4.16.4]
  mrcB (AMJAP_3086): penicillin-binding protein 1B [K05365; EC 2.4.99.28, 3.4.16.4]
  mrdA (AMJAP_0418): penicillin-binding protein 2 [K05515; EC 3.4.16.4]
  ftsI (AMJAP_0906): cell division protein FtsI [K03587; EC 3.4.16.4]
  dacC (AMJAP_0422): D-alanyl-D-alanine carboxypeptidase [K07258; EC 3.4.16.4]
